GDP-L-fucose biosynthesis I (from GDP-D-mannose)

Organism: Brassica oleracea var. oleracea
Source: Boleracea_oleraceaCyc enzyme list, placed on PMN pathways by enzyme name (computationally predicted pathway/genome database)

Steps:
1. GDP-α-D-mannose => GDP-4-dehydro-α-D-rhamnose + H2O (EC 4.2.1.47; GDPMANDEHYDRA-RXN)
   enzyme: GDP-mannose 4,6-dehydratase, encoded by Bo8g081830, Bo1g059340, Bo7g064990, Bo9g021980, Bo9g076380, Bo7g100810, Bo9g021990, Bo2g167660
2. GDP-4-dehydro-α-D-rhamnose => GDP-4-dehydro-6-deoxy-β-L-galactose (EC 5; FCLEPIM-RXN)
   enzyme: GDP-L-fucose synthase, encoded by Bo8g067520, Bo6g116540, Bo00831s060
3. GDP-4-dehydro-6-deoxy-β-L-galactose + NADPH + H+ => GDP-β-L-fucose + NADP+ (EC 1; FCLREDUCT-RXN)
   enzyme: GDP-L-fucose synthase, encoded by Bo8g067520, Bo6g116540, Bo00831s060

Genes (11): Bo8g081830, Bo1g059340, Bo7g064990, Bo9g021980, Bo9g076380, Bo7g100810, Bo9g021990, Bo2g167660, Bo8g067520, Bo6g116540, Bo00831s060

Identifier: PWY-66
Synonyms: GDP-L-fucose biosynthesis I (de novo synthesis)
Pathway class: GDP-sugar Biosynthesis
Linked pathways: GDP-α-D-mannose -> GDP-mannose biosynthesis; GDP-α-D-mannose -> GDP-mannose biosynthesis
Evidence in the reference record: experimental

Summary (from the reference record of this pathway):
General Information: L-Fucose is an important monosaccharide found in a diverse array of organisms. It is a carbohydrate component of bacterial lipopolysaccharides, mammalian and plant glycoproteins (such as the human antigenic glycoproteins or glycolipids of erythrocyte membranes) and various plant cell wall polysaccharides. It is found in xyloglucans and rhamnogalacturonans I and II. Fucosylation is performed by fucosyltransferases which require the activated form GDP-L-fucose (GDP-Fuc) as the donor substrate. The formation of UDP-Fuc occurs via two routes: a) a de novo synthesis route from GDP-D-mannose (this pathway), and b) a salvage pathway leading to the formation of UDP-Fuc from free L-fucose (GDP-L-fucose biosynthesis II (from L-fucose)). Key Notes on the Enzymes: The de novo synthesis of GDP-Fuc from GDP-D-mannose (GDP-Man) comprises three catalytic steps, a 4,6-dehydration, a 3,5-epimerization, and a 4-reduction. The first reaction step is catalyzed by GDP-D-mannose-4,6-dehydratase which involved the formation of the intermediate GDP-4-keto-6-deoxy-D-mannose. In Arabidopsis, the MUR1 encodes a protein which was shown to possess this catalytic activity. In Arabidopsis, E.coli and humans, the second and third reactions steps have been shown to be catalyzed by a single bifunctional polypeptide: GDP-4-keto-6-deoxymannose-3,5-epimerase-4-reductase [PMID 12881408, 9525924, 8910301]. The coexpression of Arabidopsis thaliana MUR1 and GER1 (encoding for GDP-4-keto-6-deoxymannose-3,5-epimerase-4-reductase) genes in yeast cells led to the production of GDP-Fuc from GDP-Man [PMID 12881408].
